Beta oxidation of di-unsaturated fatty acids (n-6) (mitochondrial) in Homo sapiens
Subsystem of ecHumanGEM_batch (ecModels, model), a genome-scale metabolic model of Homo sapiens. It holds 46 reactions and 16 genes.

1. (arm) (arm_HMR_3275)
   FAD + linoleoyl-CoA => pmet_HMR_3275  (mitochondria)
   Genes: ACADVL or ACADL or ACADM or ACAD9

2. (No1) (HMR_3275No1)
   6.825e-06 prot_P49748 [cytosol] + pmet_HMR_3275 [mitochondria] => FADH2 [mitochondria] + trans,cis,cis-2,9,12-octadecatrienoyl-CoA [mitochondria]
   Genes: ACADVL

3. (No1) (HMR_3277No1)
   H2O [mitochondria] + trans,cis,cis-2,9,12-octadecatrienoyl-CoA [mitochondria] + 4.9017e-08 prot_P30084 [cytosol] + 4.9017e-08 prot_P40939 [cytosol] + 4.9017e-08 prot_Q08426 [cytosol] => (3S)-3-hydroxylinoleoyl-CoA [mitochondria]
   Genes: HADHA and EHHADH and ECHS1

4. (No1) (HMR_3278No1)
   (3S)-3-hydroxylinoleoyl-CoA [mitochondria] + NAD+ [mitochondria] + 1.5288e-07 prot_P40939 [cytosol] + 1.5288e-07 prot_Q16836 [cytosol] + 1.5288e-07 prot_Q99714 [cytosol] => 3-oxolinoleoyl-CoA [mitochondria] + H+ [mitochondria] + NADH [mitochondria]
   Genes: HSD17B10 and HADHA and HADH

5. (No1) (HMR_3279No1)
   3-oxolinoleoyl-CoA [mitochondria] + CoA [mitochondria] + 3.858e-09 prot_P40939 [cytosol] + 3.858e-09 prot_P42765 [cytosol] + 3.858e-09 prot_P55084 [cytosol] => acetyl-CoA [mitochondria] + cis,cis-palmito-7,10-dienoyl-CoA [mitochondria]
   Genes: HADHA and HADHB and ACAA2

6. (arm) (arm_HMR_3280)
   cis,cis-palmito-7,10-dienoyl-CoA + FAD => pmet_HMR_3280  (mitochondria)
   Genes: ACADVL or ACADL or ACADM or ACAD9

7. (No1) (HMR_3280No1)
   6.825e-06 prot_P49748 [cytosol] + pmet_HMR_3280 [mitochondria] => FADH2 [mitochondria] + trans,cis,cis-2,7,10-hexadecatrienoyl-CoA [mitochondria]
   Genes: ACADVL

8. (No1) (HMR_3281No1)
   H2O [mitochondria] + trans,cis,cis-2,7,10-hexadecatrienoyl-CoA [mitochondria] + 4.9017e-08 prot_P30084 [cytosol] + 4.9017e-08 prot_P40939 [cytosol] + 4.9017e-08 prot_Q08426 [cytosol] => (3S)-3-hydroxy-cis,cis-palmito-7,10-dienoyl-CoA [mitochondria]
   Genes: HADHA and EHHADH and ECHS1

9. (No1) (HMR_3282No1)
   (3S)-3-hydroxy-cis,cis-palmito-7,10-dienoyl-CoA [mitochondria] + NAD+ [mitochondria] + 1.5288e-07 prot_P40939 [cytosol] + 1.5288e-07 prot_Q16836 [cytosol] + 1.5288e-07 prot_Q99714 [cytosol] => 3-oxo-cis,cis-7,10-hexadecadienoyl-CoA [mitochondria] + H+ [mitochondria] + NADH [mitochondria]
   Genes: HSD17B10 and HADHA and HADH

10. (No1) (HMR_3283No1)
   3-oxo-cis,cis-7,10-hexadecadienoyl-CoA [mitochondria] + CoA [mitochondria] + 3.858e-09 prot_P40939 [cytosol] + 3.858e-09 prot_P42765 [cytosol] + 3.858e-09 prot_P55084 [cytosol] => acetyl-CoA [mitochondria] + cis,cis-myristo-5,8-dienoyl-CoA [mitochondria]
   Genes: HADHA and HADHB and ACAA2

11. (arm) (arm_HMR_3284)
   cis,cis-myristo-5,8-dienoyl-CoA + FAD => pmet_HMR_3284  (mitochondria)
   Genes: ACADVL or ACADL or ACADM or ACAD9

12. (No1) (HMR_3284No1)
   6.825e-06 prot_P49748 [cytosol] + pmet_HMR_3284 [mitochondria] => FADH2 [mitochondria] + trans-2-cis,cis-5,8-tetradecatrienoyl-CoA [mitochondria]
   Genes: ACADVL

13. (No1) (HMR_3285No1)
   H2O [mitochondria] + trans-2-cis,cis-5,8-tetradecatrienoyl-CoA [mitochondria] + 4.9017e-08 prot_P30084 [cytosol] + 4.9017e-08 prot_P40939 [cytosol] + 4.9017e-08 prot_Q08426 [cytosol] => 3(S)-hydroxy-(5Z,8Z)-tetradecadienoyl-CoA [mitochondria]
   Genes: HADHA and EHHADH and ECHS1

14. (No1) (HMR_3286No1)
   3(S)-hydroxy-(5Z,8Z)-tetradecadienoyl-CoA [mitochondria] + NAD+ [mitochondria] + 1.5288e-07 prot_P40939 [cytosol] + 1.5288e-07 prot_Q16836 [cytosol] + 1.5288e-07 prot_Q99714 [cytosol] => 3-oxo-cis,cis-5,8-tetradecadienoyl-CoA [mitochondria] + H+ [mitochondria] + NADH [mitochondria]
   Genes: HSD17B10 and HADHA and HADH

15. (No1) (HMR_3287No1)
   3-oxo-cis,cis-5,8-tetradecadienoyl-CoA [mitochondria] + CoA [mitochondria] + 3.858e-09 prot_P40939 [cytosol] + 3.858e-09 prot_P42765 [cytosol] + 3.858e-09 prot_P55084 [cytosol] => acetyl-CoA [mitochondria] + cis,cis-3,6-dodecadienoyl-CoA [mitochondria]
   Genes: HADHA and HADHB and ACAA2

16. (arm) (arm_HMR_3288)
   cis,cis-3,6-dodecadienoyl-CoA => pmet_HMR_3288  (mitochondria)
   Genes: ECH1 or ECI1 or ECI2 or EHHADH

17. (No1) (HMR_3288No1)
   5.6805e-08 prot_Q13011 [cytosol] + pmet_HMR_3288 [mitochondria] => trans,cis-lauro-2,6-dienoyl-CoA [mitochondria]
   Genes: ECH1

18. (No1) (HMR_3290No1)
   H2O [mitochondria] + trans,cis-lauro-2,6-dienoyl-CoA [mitochondria] + 4.9017e-08 prot_P30084 [cytosol] + 4.9017e-08 prot_P40939 [cytosol] + 4.9017e-08 prot_Q08426 [cytosol] => (3S)-3-hydroxydodec-cis-6-enoyl-CoA [mitochondria]
   Genes: HADHA and EHHADH and ECHS1

19. (No1) (HMR_3292No1)
   (3S)-3-hydroxydodec-cis-6-enoyl-CoA [mitochondria] + NAD+ [mitochondria] + 1.5288e-07 prot_P40939 [cytosol] + 1.5288e-07 prot_Q16836 [cytosol] + 1.5288e-07 prot_Q99714 [cytosol] => 3-oxolaur-6-cis-enoyl-CoA [mitochondria] + H+ [mitochondria] + NADH [mitochondria]
   Genes: HSD17B10 and HADHA and HADH

20. (No1) (HMR_3293No1)
   3-oxolaur-6-cis-enoyl-CoA [mitochondria] + CoA [mitochondria] + 3.858e-09 prot_P40939 [cytosol] + 3.858e-09 prot_P42765 [cytosol] + 3.858e-09 prot_P55084 [cytosol] => 4-cis-decenoyl-CoA [mitochondria] + acetyl-CoA [mitochondria]
   Genes: HADHA and HADHB and ACAA2

21. (arm) (arm_HMR_3294)
   4-cis-decenoyl-CoA + FAD => pmet_HMR_3294  (mitochondria)
   Genes: ACADVL or ACADL or ACADM or ACAD9

22. (No1) (HMR_3294No1)
   6.825e-06 prot_P49748 [cytosol] + pmet_HMR_3294 [mitochondria] => 2-trans-4-cis-decadienoyl-CoA [mitochondria] + FADH2 [mitochondria]
   Genes: ACADVL

23. (arm) (arm_HMR_3296)
   2-trans-4-cis-decadienoyl-CoA + H+ + NADH => pmet_HMR_3296  (mitochondria)
   Genes: DECR1 or DECR2

24. (No1) (HMR_3296No1)
   0.00013228 prot_Q16698 [cytosol] + pmet_HMR_3296 [mitochondria] => NAD+ [mitochondria] + trans-3-decenoyl-CoA [mitochondria]
   Genes: DECR1

25. (reversible) (arm) (arm_HMR_3298_REV)
   trans-3-decenoyl-CoA => pmet_HMR_3298_REV  (mitochondria)
   Genes: ECI1 or ECI2

26. (reversible) (No1) (HMR_3298_REVNo1)
   5.144e-07 prot_P42126 [cytosol] + pmet_HMR_3298_REV [mitochondria] => (2E)-decenoyl-CoA [mitochondria]
   Genes: ECI1

27. (arm) (arm_HMR_3298)
   (2E)-decenoyl-CoA => pmet_HMR_3298  (mitochondria)
   Genes: ECI1 or ECI2

28. (No1) (HMR_3298No1)
   5.144e-07 prot_P42126 [cytosol] + pmet_HMR_3298 [mitochondria] => trans-3-decenoyl-CoA [mitochondria]
   Genes: ECI1

29. (No2) (HMR_3298No2)
   5.144e-07 prot_O75521 [cytosol] + pmet_HMR_3298 [mitochondria] => trans-3-decenoyl-CoA [mitochondria]
   Genes: ECI2

30. (reversible) (No2) (HMR_3298_REVNo2)
   5.144e-07 prot_O75521 [cytosol] + pmet_HMR_3298_REV [mitochondria] => (2E)-decenoyl-CoA [mitochondria]
   Genes: ECI2

31. (No2) (HMR_3296No2)
   0.00013228 prot_Q9NUI1 [cytosol] + pmet_HMR_3296 [mitochondria] => NAD+ [mitochondria] + trans-3-decenoyl-CoA [mitochondria]
   Genes: DECR2

32. (No2) (HMR_3294No2)
   0.00012346 prot_P28330 [cytosol] + pmet_HMR_3294 [mitochondria] => 2-trans-4-cis-decadienoyl-CoA [mitochondria] + FADH2 [mitochondria]
   Genes: ACADL

33. (No3) (HMR_3294No3)
   1.4468e-05 prot_P11310 [cytosol] + pmet_HMR_3294 [mitochondria] => 2-trans-4-cis-decadienoyl-CoA [mitochondria] + FADH2 [mitochondria]
   Genes: ACADM

34. (No4) (HMR_3294No4)
   2.8637e-08 prot_Q9H845 [cytosol] + pmet_HMR_3294 [mitochondria] => 2-trans-4-cis-decadienoyl-CoA [mitochondria] + FADH2 [mitochondria]
   Genes: ACAD9

35. (No2) (HMR_3288No2)
   5.144e-07 prot_P42126 [cytosol] + pmet_HMR_3288 [mitochondria] => trans,cis-lauro-2,6-dienoyl-CoA [mitochondria]
   Genes: ECI1

36. (No3) (HMR_3288No3)
   5.144e-07 prot_O75521 [cytosol] + pmet_HMR_3288 [mitochondria] => trans,cis-lauro-2,6-dienoyl-CoA [mitochondria]
   Genes: ECI2

37. (No4) (HMR_3288No4)
   1.5288e-07 prot_Q08426 [cytosol] + pmet_HMR_3288 [mitochondria] => trans,cis-lauro-2,6-dienoyl-CoA [mitochondria]
   Genes: EHHADH

38. (No2) (HMR_3284No2)
   0.00012346 prot_P28330 [cytosol] + pmet_HMR_3284 [mitochondria] => FADH2 [mitochondria] + trans-2-cis,cis-5,8-tetradecatrienoyl-CoA [mitochondria]
   Genes: ACADL

39. (No3) (HMR_3284No3)
   1.4468e-05 prot_P11310 [cytosol] + pmet_HMR_3284 [mitochondria] => FADH2 [mitochondria] + trans-2-cis,cis-5,8-tetradecatrienoyl-CoA [mitochondria]
   Genes: ACADM

40. (No4) (HMR_3284No4)
   2.8637e-08 prot_Q9H845 [cytosol] + pmet_HMR_3284 [mitochondria] => FADH2 [mitochondria] + trans-2-cis,cis-5,8-tetradecatrienoyl-CoA [mitochondria]
   Genes: ACAD9

41. (No2) (HMR_3280No2)
   0.00012346 prot_P28330 [cytosol] + pmet_HMR_3280 [mitochondria] => FADH2 [mitochondria] + trans,cis,cis-2,7,10-hexadecatrienoyl-CoA [mitochondria]
   Genes: ACADL

42. (No3) (HMR_3280No3)
   1.4468e-05 prot_P11310 [cytosol] + pmet_HMR_3280 [mitochondria] => FADH2 [mitochondria] + trans,cis,cis-2,7,10-hexadecatrienoyl-CoA [mitochondria]
   Genes: ACADM

43. (No4) (HMR_3280No4)
   2.8637e-08 prot_Q9H845 [cytosol] + pmet_HMR_3280 [mitochondria] => FADH2 [mitochondria] + trans,cis,cis-2,7,10-hexadecatrienoyl-CoA [mitochondria]
   Genes: ACAD9

44. (No2) (HMR_3275No2)
   0.00012346 prot_P28330 [cytosol] + pmet_HMR_3275 [mitochondria] => FADH2 [mitochondria] + trans,cis,cis-2,9,12-octadecatrienoyl-CoA [mitochondria]
   Genes: ACADL

45. (No3) (HMR_3275No3)
   1.4468e-05 prot_P11310 [cytosol] + pmet_HMR_3275 [mitochondria] => FADH2 [mitochondria] + trans,cis,cis-2,9,12-octadecatrienoyl-CoA [mitochondria]
   Genes: ACADM

46. (No4) (HMR_3275No4)
   2.8637e-08 prot_Q9H845 [cytosol] + pmet_HMR_3275 [mitochondria] => FADH2 [mitochondria] + trans,cis,cis-2,9,12-octadecatrienoyl-CoA [mitochondria]
   Genes: ACAD9